Organism: Lichenibacterium minor. Proteins placed by automatic annotation (unreviewed entries).

Sub-pathway: menaquinol from 1,4-dihydroxy-2-naphthoate
Step 2 of 2: demethylmenaquinone methyltransferase (EC 2.1.1.163); 2-methoxy-6-polyprenyl-1,4-benzoquinol methylase (EC 2.1.1.201). Genes: ubiE (D3273_02245, A0A4V1RV39)
  a 2-demethylmenaquinol + S-adenosyl-L-methionine = a menaquinol + S-adenosyl-L-homocysteine + H(+) [RHEA:42640]
  a 2-methoxy-6-(all-trans-polyprenyl)benzene-1,4-diol + S-adenosyl-L-methionine = a 5-methoxy-2-methyl-3-(all-trans-polyprenyl)benzene-1,4-diol + S-adenosyl-L-homocysteine + H(+) [RHEA:28286]

Pathway: menaquinone biosynthesis (quinol/quinone metabolism) in Lichenibacterium minor.
